A KEGG organism pathway
Organism: Microbacterium wangchenii (Prokaryotes > Bacteria > Actinomycetota > Microbacterium)
Derived from the reference map by orthology, which does not show that the pathway is active here.

Reactions:
- L-Tyrosine <=> 3-(4-Hydroxyphenyl)pyruvate. L-Tyrosine + 2-Oxoglutarate <=> 3-(4-Hydroxyphenyl)pyruvate + L-Glutamate (R00734, EC 2.6.1.1, 2.6.1.9). Catalysed by aspartate aminotransferase: E4K62_14345; histidinol-phosphate aminotransferase: E4K62_06245, E4K62_18280.
- 2-Hydroxy-5-carboxymethylmuconate semialdehyde <=> 5-Carboxymethyl-2-hydroxymuconate. 2-Hydroxy-5-carboxymethylmuconate semialdehyde + NAD+ + H2O <=> 5-Carboxymethyl-2-hydroxymuconate + NADH + H+ (R04418, EC 1.2.1.60). Catalysed by 5-carboxymethyl-2-hydroxymuconic-semialdehyde dehydrogenase: hpaE (E4K62_04355).
- 4-Hydroxyphenylacetate => 3,4-Dihydroxyphenylacetate. 4-Hydroxyphenylacetate + Oxygen + NADH + H+ <=> 3,4-Dihydroxyphenylacetate + NAD+ + H2O (R02698, EC 1.14.14.9). Catalysed by 4-hydroxyphenylacetate 3-monooxygenase: E4K62_17470.
- 2-Hydroxyhepta-2,4-dienedioate => 2,4-Dihydroxyhept-2-enedioate. 2-Hydroxyhepta-2,4-dienedioate + H2O <=> 2,4-Dihydroxyhept-2-enedioate (R06897, EC 4.2.1.-). Catalysed by 2-oxo-hept-3-ene-1,7-dioate hydratase: E4K62_04345.
- 2,4-Dihydroxyhept-2-enedioate => Succinate semialdehyde. Succinate semialdehyde + Pyruvate <=> 2,4-Dihydroxyhept-2-enedioate (R01647, EC 4.1.2.52). Catalysed by 4-hydroxy-2-oxoheptanedioate aldolase: E4K62_04340.
- Succinate semialdehyde => Succinate. Succinate semialdehyde + NAD+ + H2O <=> Succinate + NADH + H+ (R00713, EC 1.2.1.16). Catalysed by succinate-semialdehyde dehydrogenase / glutarate-semialdehyde dehydrogenase: E4K62_04380, E4K62_14215.
- Succinate semialdehyde => Succinate. Succinate semialdehyde + NADP+ + H2O <=> Succinate + NADPH + H+ (R00714, EC 1.2.1.16, 1.2.1.79). Catalysed by succinate-semialdehyde dehydrogenase / glutarate-semialdehyde dehydrogenase: E4K62_04380, E4K62_14215.
- 2-Oxohept-3-enedioate => 2,4-Dihydroxyhept-2-enedioate. 2-Oxohept-3-enedioate + H2O <=> 2,4-Dihydroxyhept-2-enedioate (R04132, EC 4.2.1.-). Catalysed by 2-oxo-hept-3-ene-1,7-dioate hydratase: E4K62_04345.
- 3-Hydroxyphenylacetate => 3,4-Dihydroxyphenylacetate. 3-Hydroxyphenylacetate + Oxygen + NADH + H+ <=> 3,4-Dihydroxyphenylacetate + NAD+ + H2O (R03299, EC 1.14.14.9). Catalysed by 4-hydroxyphenylacetate 3-monooxygenase: E4K62_17470.
- 3,4-Dihydroxyphenylethyleneglycol <=> 3,4-Dihydroxymandelaldehyde. 3,4-Dihydroxyphenylethyleneglycol + NAD+ <=> 3,4-Dihydroxymandelaldehyde + NADH + H+ (R04880, EC 1.1.1.1). Catalysed by alcohol dehydrogenase, propanol-preferring: E4K62_17995.

This pathway is Tyrosine metabolism - Microbacterium wangchenii.
KEGG pathway mwa00350
Class: Metabolism > Amino acid metabolism
